FMN biosynthesis in Modicisalibacter muralis

Class: Cofactor biosynthesis. Proteins placed by automatic annotation (unreviewed entries).

Sub-pathway: FMN from riboflavin (ATP route)
Step 1 of 1: riboflavin kinase (EC 2.7.1.26); FAD synthase (EC 2.7.7.2). Genes: SAMN05661010_03397 (A0A1G9QM46)
  riboflavin + ATP = FMN + ADP + H(+) [RHEA:14357]
  FMN + ATP + H(+) = FAD + diphosphate [RHEA:17237]
